A KEGG organism pathway
Organism: Butyrate-producing bacterium SS3/4 (Prokaryotes > Bacteria > Clostridia > unclassified Eubacteriales)
Projected from a reference pathway through KEGG orthologs, so not all of it need apply to this organism.

Reaction sequence 1:
Step 1: alpha-D-Glucose => alpha-D-Glucose 6-phosphate. ATP + alpha-D-Glucose <=> ADP + alpha-D-Glucose 6-phosphate (R01786, EC 2.7.1.2). Catalysed by glucokinase: CK3_03090, CK3_08420, CK3_21060.
Step 2: alpha-D-Glucose 6-phosphate <=> D-Fructose 6-phosphate (R13199, EC 5.3.1.9). Catalysed by glucose-6-phosphate isomerase: CK3_08330.
Step 3: D-Fructose 6-phosphate => D-Fructose 1,6-bisphosphate. ATP + D-Fructose 6-phosphate <=> ADP + D-Fructose 1,6-bisphosphate (R00756, EC 2.7.1.11). Catalysed by 6-phosphofructokinase 1: CK3_04470; ATP-dependent phosphofructokinase / diphosphate-dependent phosphofructokinase: CK3_21750, CK3_24450, CK3_31600.
Step 4: D-Fructose 1,6-bisphosphate <=> Glycerone phosphate + D-Glyceraldehyde 3-phosphate (R01068, EC 4.1.2.13). Catalysed by fructose-bisphosphate aldolase, class II: CK3_00680.
Step 5: Glycerone phosphate <=> D-Glyceraldehyde 3-phosphate. D-Glyceraldehyde 3-phosphate <=> Glycerone phosphate (R01015, EC 5.3.1.1). Catalysed by triosephosphate isomerase (TIM): CK3_33080.
Step 6: D-Glyceraldehyde 3-phosphate <=> 3-Phospho-D-glyceroyl phosphate. D-Glyceraldehyde 3-phosphate + Orthophosphate + NAD+ <=> 3-Phospho-D-glyceroyl phosphate + NADH + H+ (R01061, EC 1.2.1.12). Catalysed by glyceraldehyde 3-phosphate dehydrogenase (phosphorylating): CK3_33100.
Step 7: 3-Phospho-D-glyceroyl phosphate <=> 3-Phospho-D-glycerate. ATP + 3-Phospho-D-glycerate <=> ADP + 3-Phospho-D-glyceroyl phosphate (R01512, EC 2.7.2.3). Catalysed by phosphoglycerate kinase: CK3_33090.
Step 8: 3-Phospho-D-glycerate <=> 2-Phospho-D-glycerate. 2-Phospho-D-glycerate <=> 3-Phospho-D-glycerate (R01518, EC 5.4.2.11, 5.4.2.12). Catalysed by 2,3-bisphosphoglycerate-dependent phosphoglycerate mutase: CK3_03930; 2,3-bisphosphoglycerate-independent phosphoglycerate mutase: CK3_17780.
Step 9: 2-Phospho-D-glycerate <=> Phosphoenolpyruvate. 2-Phospho-D-glycerate <=> Phosphoenolpyruvate + H2O (R00658, EC 4.2.1.11). Catalysed by enolase 1/2/3: CK3_03250.
Step 10: Phosphoenolpyruvate => Pyruvate. ATP + Pyruvate <=> ADP + Phosphoenolpyruvate (R00200, EC 2.7.1.40). Catalysed by pyruvate kinase: CK3_01750, CK3_13550.

Reaction sequence 2:
Step 1: Oxaloacetate => Phosphoenolpyruvate. ATP + Oxaloacetate <=> ADP + Phosphoenolpyruvate + CO2 (R00341, EC 4.1.1.49). Catalysed by phosphoenolpyruvate carboxykinase (ATP): CK3_34370.
Step 2: Phosphoenolpyruvate <=> 2-Phospho-D-glycerate. Reaction R00658 (CK3_03250), as in step 9 of reaction sequence 1.
Step 3: 2-Phospho-D-glycerate <=> 3-Phospho-D-glycerate. Reaction R01518 (CK3_03930, CK3_17780), as in step 8 of reaction sequence 1.
Step 4: 3-Phospho-D-glycerate <=> 3-Phospho-D-glyceroyl phosphate. Reaction R01512 (CK3_33090), as in step 7 of reaction sequence 1.
Step 5: 3-Phospho-D-glyceroyl phosphate <=> D-Glyceraldehyde 3-phosphate. Reaction R01061 (CK3_33100), as in step 6 of reaction sequence 1.
Step 6: D-Glyceraldehyde 3-phosphate <=> Glycerone phosphate. Reaction R01015 (CK3_33080), as in step 5 of reaction sequence 1.
Step 7: Glycerone phosphate + D-Glyceraldehyde 3-phosphate <=> D-Fructose 1,6-bisphosphate. Reaction R01068 (CK3_00680), as in step 4 of reaction sequence 1.
Step 8: D-Fructose 1,6-bisphosphate => D-Fructose 6-phosphate. D-Fructose 1,6-bisphosphate + H2O <=> D-Fructose 6-phosphate + Orthophosphate (R00762, EC 3.1.3.11). Catalysed by fructose-1,6-bisphosphatase III: CK3_09800.

Further reactions:
  Pyruvate <=> Acetyl-CoA. 2 Reduced ferredoxin + Acetyl-CoA + CO2 + 2 H+ <=> 2 Oxidized ferredoxin + Pyruvate + CoA (R01196, EC 1.2.7.1). Catalysed by pyruvate-ferredoxin/flavodoxin oxidoreductase: CK3_28860.
  alpha-D-Glucose <=> beta-D-Glucose (R01602, EC 5.1.3.3). Catalysed by aldose 1-epimerase: CK3_28080.
  beta-D-Glucose => beta-D-Glucose 6-phosphate. ATP + beta-D-Glucose <=> ADP + beta-D-Glucose 6-phosphate (R01600, EC 2.7.1.2). Catalysed by glucokinase: CK3_03090, CK3_08420, CK3_21060.
  alpha-D-Glucose 6-phosphate <=> beta-D-Glucose 6-phosphate (R02739, EC 5.3.1.9). Catalysed by glucose-6-phosphate isomerase: CK3_08330.
  alpha-D-Glucose 6-phosphate <=> beta-D-Fructose 6-phosphate (R02740, EC 5.3.1.9). Catalysed by glucose-6-phosphate isomerase: CK3_08330.
  D-Fructose 6-phosphate <=> D-Fructose 1,6-bisphosphate. Diphosphate + D-Fructose 6-phosphate <=> Orthophosphate + D-Fructose 1,6-bisphosphate (R00764, EC 2.7.1.90). Catalysed by ATP-dependent phosphofructokinase / diphosphate-dependent phosphofructokinase: CK3_21750, CK3_24450, CK3_31600.
  Pyruvate <=> Phosphoenolpyruvate. ATP + Pyruvate + Orthophosphate <=> AMP + Phosphoenolpyruvate + Diphosphate (R00206, EC 2.7.9.1). Catalysed by pyruvate, orthophosphate dikinase: CK3_34650.
  (S)-Lactate <=> Pyruvate. (S)-Lactate + NAD+ <=> Pyruvate + NADH + H+ (R00703, EC 1.1.1.27). Catalysed by L-lactate dehydrogenase: CK3_22510.
  D-Glucose 1-phosphate <=> alpha-D-Glucose 6-phosphate (R00959, EC 5.4.2.2). Catalysed by phosphoglucomutase: CK3_05150.
  D-Glucose => alpha-D-Glucose 6-phosphate. Protein N(pi)-phospho-L-histidine + D-Glucose <=> Protein histidine + alpha-D-Glucose 6-phosphate (R02738, EC 2.7.1.199). Catalysed by glucose PTS system EIICBA or EIICB component: CK3_33230.

This pathway is Glycolysis / Gluconeogenesis - Butyrate-producing bacterium SS3/4.
KEGG pathway bprs00010
Class: Metabolism > Carbohydrate metabolism

Modules complete in this genome:
  Glycolysis, core module involving three-carbon compounds (M00002)
  Gluconeogenesis, oxaloacetate => fructose-6P (M00003)
  Glycolysis (Embden-Meyerhof pathway), glucose => pyruvate (M00001)
  Pyruvate oxidation, pyruvate => acetyl-CoA (M00307)
